Organism: Capsicum annuum
Source: MapMan bin assignment (PLAZA 5.0)

Genes assigned to this bin (3):
- CAN.G1661.19
- CAN.G825.2
- CAN.G862.46

MapMan bin: RNA processing > pre-mRNA splicing > U6-associated LSm accessory ribonucleoprotein complex > component LSm1
Identifier: 16.2.3.1
Parent bin: RNA processing > pre-mRNA splicing > U6-associated LSm accessory ribonucleoprotein complex
